MapMan bin: Protein biosynthesis > organelle machinery > translation elongation > elongation factor (EF-Tu)
Species: Hordeum vulgare
Database: MapMan bin assignment (PLAZA 5.0)
Identifier: 17.7.4.1
Parent bin: Protein biosynthesis > organelle machinery > translation elongation

Genes assigned to this bin (2):
- Horvu_MOREX_5H01G730300
- Horvu_MOREX_6H01G316100
